Purine nucleotide biosynthesis in Jejuibacter calystegiae

Class: Purine metabolism. Proteins placed by automatic annotation (unreviewed entries).

Other members. Genes: purR (FEM41_16430, A0A4P8YMJ0)
